# Chloroalkane and chloroalkene degradation - Mycolicibacterium celeriflavum
KEGG pathway mcee00625
Organism: Mycolicibacterium celeriflavum (Prokaryotes > Bacteria > Actinomycetota > Mycolicibacterium)
Genes are placed on KEGG's reference pathway by orthology. The organism may not use every step.
Only part of this genome's gene assignments is listed here.
Class: Metabolism > Xenobiotics biodegradation and metabolism

## Reactions
1,2-Dichloroethane => 2-Chloroethanol. 1,2-Dichloroethane + H2O <=> 2-Chloroethanol + Hydrochloric acid (R05284, EC 3.8.1.5). Catalysed by haloalkane dehalogenase: dhaA (MCEL_06770), dhmA1 (MCEL_23970).
Chloroacetaldehyde => Chloroacetic acid. Chloroacetaldehyde + NAD+ + H2O <=> Chloroacetic acid + NADH + H+ (R05286, EC 1.2.1.3). Catalysed by aldehyde dehydrogenase (NAD+): MCEL_00320, MCEL_08730, MCEL_15060, MCEL_15700, MCEL_17630, MCEL_30000, MCEL_32900, MCEL_39210, MCEL_41520.
Chloroacetic acid => Glycolate. Chloroacetic acid + H2O <=> Glycolate + Hydrochloric acid (R05287, EC 3.8.1.2). Catalysed by 2-haloacid dehalogenase: MCEL_32930.
trans-1,3-Dichloropropene => trans-3-Chloro-2-propene-1-ol. trans-1,3-Dichloropropene + H2O <=> trans-3-Chloro-2-propene-1-ol + Hydrochloric acid (R05367, EC 3.8.1.5). Catalysed by haloalkane dehalogenase: dhaA, dhmA1.
trans-3-Chloro-2-propene-1-ol => trans-3-Chloroallyl aldehyde. trans-3-Chloro-2-propene-1-ol + NAD+ <=> trans-3-Chloroallyl aldehyde + NADH + H+ (R05233, EC 1.1.1.1). Catalysed by S-(hydroxymethyl)glutathione dehydrogenase / alcohol dehydrogenase: MCEL_33330, MCEL_39140; alcohol dehydrogenase, propanol-preferring: adhA (MCEL_07930).
trans-3-Chloroallyl aldehyde => trans-3-Chloroacrylic acid. trans-3-Chloroallyl aldehyde + H2O <=> trans-3-Chloroacrylic acid + 2 H+ (R05237, EC 1.2.1.3). Catalysed by aldehyde dehydrogenase (NAD+): MCEL_00320, MCEL_08730, MCEL_15060, MCEL_15700, MCEL_17630, MCEL_30000, MCEL_32900, MCEL_39210, MCEL_41520.
cis-1,3-Dichloropropene => cis-3-Chloro-2-propene-1-ol. cis-1,3-Dichloropropene + H2O <=> cis-3-Chloro-2-propene-1-ol + Hydrochloric acid (R05368, EC 3.8.1.5). Catalysed by haloalkane dehalogenase: dhaA, dhmA1.
cis-3-Chloro-2-propene-1-ol => cis-3-Chloroallyl aldehyde. cis-3-Chloro-2-propene-1-ol + NAD+ <=> cis-3-Chloroallyl aldehyde + NADH + H+ (R05234, EC 1.1.1.1). Catalysed by S-(hydroxymethyl)glutathione dehydrogenase / alcohol dehydrogenase: MCEL_33330, MCEL_39140; alcohol dehydrogenase, propanol-preferring: adhA.
cis-3-Chloroallyl aldehyde => cis-3-Chloroacrylic acid. cis-3-Chloroallyl aldehyde + H2O <=> cis-3-Chloroacrylic acid + 2 H+ (R05238, EC 1.2.1.3). Catalysed by aldehyde dehydrogenase (NAD+): MCEL_00320, MCEL_08730, MCEL_15060, MCEL_15700, MCEL_17630, MCEL_30000, MCEL_32900, MCEL_39210, MCEL_41520.
